# Pyrimidine metabolism - Cytophaga hutchinsonii
KEGG pathway chu00240
Organism: Cytophaga hutchinsonii (Prokaryotes > Bacteria > Bacteroidota > Cytophaga)
Projected from a reference pathway through KEGG orthologs, so not all of it need apply to this organism.
Class: Metabolism > Nucleotide metabolism

[Pyrimidine ribonucleotide biosynthesis, UMP => UDP/UTP,CDP/CTP (module M00052, complete in this genome)]
1) UMP <=> UDP. ATP + UMP <=> ADP + UDP (R00158, EC 2.7.4.22). Catalysed by uridylate kinase: pyrH (CHU_0577).
2) UDP <=> UTP. ATP + UDP <=> ADP + UTP (R00156, EC 2.7.4.6). Catalysed by nucleoside-diphosphate kinase: ndk (CHU_3648).
3) UTP => CTP. ATP + UTP + Ammonia <=> ADP + Orthophosphate + CTP (R00571, EC 6.3.4.2). Catalysed by CTP synthase: pyrG (CHU_2536). Alternatively: ATP + UTP + L-Glutamine + H2O <=> ADP + Orthophosphate + CTP + L-Glutamate (R00573, EC 6.3.4.2). Catalysed by CTP synthase: pyrG.
4) CTP <=> CDP. ATP + CDP <=> ADP + CTP (R00570, EC 2.7.4.6). Catalysed by nucleoside-diphosphate kinase: ndk.

[Deoxyribonucleotide biosynthesis, ADP/GDP/CDP/UDP => dATP/dGTP/dCTP/dUTP (module M00053, complete in this genome)]
1) ADP => dADP. dADP + Thioredoxin disulfide + H2O <=> Thioredoxin + ADP (R02017, EC 1.17.4.1). Catalysed by ribonucleoside-diphosphate reductase alpha chain: nrdA (CHU_0451); ribonucleoside-diphosphate reductase beta chain: nrdB (CHU_0452).
2) dADP => dATP. ATP + dADP <=> ADP + dATP (R01137, EC 2.7.4.6). Catalysed by nucleoside-diphosphate kinase: ndk.
3) New starting compound: GDP => dGDP. dGDP + Thioredoxin disulfide + H2O <=> GDP + Thioredoxin (R02019, EC 1.17.4.1). Catalysed by ribonucleoside-diphosphate reductase alpha chain: nrdA; ribonucleoside-diphosphate reductase beta chain: nrdB.
4) dGDP => dGTP. ATP + dGDP <=> ADP + dGTP (R01857, EC 2.7.4.6). Catalysed by nucleoside-diphosphate kinase: ndk.
5) New starting compound: CDP => dCDP. dCDP + Thioredoxin disulfide + H2O <=> Thioredoxin + CDP (R02024, EC 1.17.4.1). Catalysed by ribonucleoside-diphosphate reductase alpha chain: nrdA; ribonucleoside-diphosphate reductase beta chain: nrdB.
6) dCDP <=> dCTP. ATP + dCDP <=> ADP + dCTP (R02326, EC 2.7.4.6). Catalysed by nucleoside-diphosphate kinase: ndk.
7) New starting compound: UDP => dUDP. dUDP + Thioredoxin disulfide + H2O <=> Thioredoxin + UDP (R02018, EC 1.17.4.1). Catalysed by ribonucleoside-diphosphate reductase alpha chain: nrdA; ribonucleoside-diphosphate reductase beta chain: nrdB.
8) dUDP <=> dUTP. ATP + dUDP <=> ADP + dUTP (R02331, EC 2.7.4.6). Catalysed by nucleoside-diphosphate kinase: ndk.

[De novo pyrimidine biosynthesis, glutamine (+ PRPP) => UMP (module M00051, partly present)]
1) L-Glutamine => Carbamoyl phosphate. 2 ATP + L-Glutamine + HCO3- + H2O <=> 2 ADP + Orthophosphate + L-Glutamate + Carbamoyl phosphate (R00575, EC 6.3.5.5). Catalysed by carbamoyl-phosphate synthase large subunit: carB (CHU_3278); carbamoyl-phosphate synthase small subunit: carA (CHU_3134).
2) Carbamoyl phosphate => N-Carbamoyl-L-aspartate. Carbamoyl phosphate + L-Aspartate <=> Orthophosphate + N-Carbamoyl-L-aspartate (R01397, EC 2.1.3.2). Catalysed by aspartate carbamoyltransferase catalytic subunit: pyrB (CHU_0084).
3) N-Carbamoyl-L-aspartate <=> (S)-Dihydroorotate. (S)-Dihydroorotate + H2O <=> N-Carbamoyl-L-aspartate (R01993, EC 3.5.2.3). Catalysed by dihydroorotase: pyrC (CHU_1793), pyrC (CHU_1007).
4) (S)-Dihydroorotate <=> Orotate. (S)-Dihydroorotate + Quinone <=> Orotate + Hydroquinone (R01868, EC 1.3.5.2). Catalysed by dihydroorotate dehydrogenase: pyrD (CHU_2701).
5) Orotate + 5-Phospho-alpha-D-ribose 1-diphosphate <=> Orotidine 5'-phosphate. Orotidine 5'-phosphate + Diphosphate <=> Orotate + 5-Phospho-alpha-D-ribose 1-diphosphate (R01870, EC 2.4.2.10). Catalysed by orotate phosphoribosyltransferase: pyrE (CHU_2669).
6) Orotidine 5'-phosphate => UMP. Orotidine 5'-phosphate <=> UMP + CO2 (R00965, EC 4.1.1.23). Catalysed by orotidine-5'-phosphate decarboxylase: CHU_2698.

[Pyrimidine deoxyribonucleotide biosynthesis, UDP => dTTP (module M00938, partly present)]
1) UDP => dUDP. Reaction R02018 (nrdA, nrdB), as in step 7 of module M00053.
2) dUDP <=> dUTP. Reaction R02331 (ndk), as in step 8 of module M00053.
3) dUTP => dUMP. dUTP + H2O <=> dUMP + Diphosphate (R02100, EC 3.6.1.23). Catalysed by dUTP diphosphatase: dut (CHU_0019).
4) dUMP => dTMP. dUMP + 5,10-Methylenetetrahydrofolate <=> Dihydrofolate + dTMP (R02101, EC 2.1.1.45). Catalysed by thymidylate synthase: thyA (CHU_1289).
5) dTMP => dTDP. Reaction R02094. No gene is listed for this step.
6) dTDP <=> dTTP. ATP + dTDP <=> ADP + dTTP (R02093, EC 2.7.4.6). Catalysed by nucleoside-diphosphate kinase: ndk.

[Further reactions]
* Uracil => UMP. UMP + Diphosphate <=> Uracil + 5-Phospho-alpha-D-ribose 1-diphosphate (R00966, EC 2.4.2.9). Catalysed by pyrimidine operon attenuation protein / uracil phosphoribosyltransferase: pyrR (CHU_0083), pyrR (CHU_0488).
* UMP => Uridine. UMP + H2O <=> Uridine + Orthophosphate (R00963, EC 3.1.3.5). Catalysed by 5'/3'-nucleotidase: surE (CHU_0932).
* Uridine => UMP. ATP + Uridine <=> ADP + UMP (R00964, EC 2.7.1.48). Catalysed by uridine kinase: udk (CHU_0115).
* Uridine => UMP. UTP + Uridine <=> UDP + UMP (R00967). Catalysed by uridine kinase: udk.
* Uridine => UMP. GTP + Uridine <=> GDP + UMP (R00968, EC 2.7.1.48). Catalysed by uridine kinase: udk.
* Uridine => UMP. ITP + Uridine <=> IDP + UMP (R00970). Catalysed by uridine kinase: udk.
* Uridine => UMP. dGTP + Uridine <=> dGDP + UMP (R01880). Catalysed by uridine kinase: udk.
* Uridine => UMP. dTTP + Uridine <=> dTDP + UMP (R02097). Catalysed by uridine kinase: udk.
* Uridine => UMP. dCTP + Uridine <=> dCDP + UMP (R02327). Catalysed by uridine kinase: udk.
* Uridine => UMP. dUTP + Uridine <=> dUDP + UMP (R02332). Catalysed by uridine kinase: udk.
* dUMP => Deoxyuridine. dUMP + H2O <=> Deoxyuridine + Orthophosphate (R02102, EC 3.1.3.5). Catalysed by 5'/3'-nucleotidase: surE.
* dTMP => Thymidine. dTMP + H2O <=> Thymidine + Orthophosphate (R01569, EC 3.1.3.5). Catalysed by 5'/3'-nucleotidase: surE.
* dTTP => dTMP. dTTP + H2O <=> dTMP + Diphosphate (R11323, EC 3.6.1.-). Catalysed by nucleoside triphosphate pyrophosphatase: maf (CHU_1308).
* UTP => UMP. UTP + H2O <=> UMP + Diphosphate (R00662, EC 3.6.1.-). Catalysed by nucleoside triphosphate pyrophosphatase: maf.
* CTP => CMP. CTP + H2O <=> CMP + Diphosphate (R00515, EC 3.6.1.-). Catalysed by nucleoside triphosphate pyrophosphatase: maf.
* Cytidine => CMP. ATP + Cytidine <=> ADP + CMP (R00513, EC 2.7.1.48). Catalysed by uridine kinase: udk.
* CMP => Cytidine. CMP + H2O <=> Cytidine + Orthophosphate (R00511, EC 3.1.3.5). Catalysed by 5'/3'-nucleotidase: surE.
* Cytidine => CMP. UTP + Cytidine <=> UDP + CMP (R00516). Catalysed by uridine kinase: udk.
* CMP <=> CDP. ATP + CMP <=> ADP + CDP (R00512, EC 2.7.4.25). Catalysed by CMP/dCMP kinase: cmk (CHU_0086).
* dCMP => dUMP. dCMP + H2O <=> dUMP + Ammonia (R01663, EC 3.5.4.12). Catalysed by dCMP deaminase: dcdA (CHU_2215).
* dCMP => Deoxycytidine. dCMP + H2O <=> Deoxycytidine + Orthophosphate (R01664, EC 3.1.3.5). Catalysed by 5'/3'-nucleotidase: surE.
* dCMP <=> dCDP. ATP + dCMP <=> ADP + dCDP (R01665, EC 2.7.4.25). Catalysed by CMP/dCMP kinase: cmk.
* 2'-Deoxy-5-hydroxymethylcytidine-5'-diphosphate => 2'-Deoxy-5-hydroxymethylcytidine-5'-triphosphate. 2'-Deoxy-5-hydroxymethylcytidine-5'-diphosphate + ATP <=> 2'-Deoxy-5-hydroxymethylcytidine-5'-triphosphate + ADP (R00139, EC 2.7.4.6). Catalysed by nucleoside-diphosphate kinase: ndk.
* dCTP => dUTP. dCTP + H2O <=> dUTP + Ammonia (R02325, EC 3.5.4.13). Catalysed by dCTP deaminase: dcd (CHU_2002).
* Cytidine => CMP. GTP + Cytidine <=> GDP + CMP (R00517, EC 2.7.1.48). Catalysed by uridine kinase: udk.
* Cytidine => CMP. dATP + Cytidine <=> dADP + CMP (R01548). Catalysed by uridine kinase: udk.
* Cytidine => CMP. dGTP + Cytidine <=> dGDP + CMP (R02091). Catalysed by uridine kinase: udk.
* Cytidine => CMP. dCTP + Cytidine <=> dCDP + CMP (R02371). Catalysed by uridine kinase: udk.
* Cytidine => CMP. dUTP + Cytidine <=> dUDP + CMP (R02372). Catalysed by uridine kinase: udk.
* 3'-UMP => Uridine. 3'-UMP + H2O <=> Uridine + Orthophosphate (R01877, EC 3.1.3.6). Catalysed by 5'/3'-nucleotidase: surE.
* 3'-CMP => Cytidine. 3'-CMP + H2O <=> Cytidine + Orthophosphate (R02370, EC 3.1.3.6). Catalysed by 5'/3'-nucleotidase: surE.

[Modules complete in this genome]
* Pyrimidine ribonucleotide biosynthesis, UMP => UDP/UTP,CDP/CTP (M00052)
* Deoxyribonucleotide biosynthesis, ADP/GDP/CDP/UDP => dATP/dGTP/dCTP/dUTP (M00053)
